Pathway: Hormone signaling - Gambusia affinis (western mosquitofish)
KEGG pathway gaf04081
Organism: Gambusia affinis (western mosquitofish) (Eukaryotes > Animals > Fishes > other Teleostei)
The steps and any description are KEGG's general ones. This genome's genes are matched to them by orthology.
Class: Environmental Information Processing > Signaling molecules and interaction

Interactions and regulation (reference wiring, genes placed by orthology):
  Key: -> activation, -| inhibition, => induced expression, =| repressed expression, --- binding, -+- dissociation, ..> indirect effect, -/- lost interaction, ... state change.
  trh -> trhra group (trhra, trhr2, trhrb, 122838616 [TRHR])
  trhra group -> gna11b group (gna11b, gna14a, gnb1b, gnb2, gnb3a, gnb3b, gnb5b, gng3, gng8, gng10, gng12b, gng12a, gng13b, gngt1, gngt2b, 122828197 [GNAQ], 122846825 [GNAQ], 122838816 [GNA11], 122838817 [GNA15], 122831071 [GNB1], 122838672 [GNB4], 122835561 [GNB5], 122845851 [GNG2], 122842583 [GNG4], si:dkey-204f11.64, si:ch211-286b5.5, 122838690 [GNG5], 122841059 [GNG5], 122846240 [GNG7], 122822430 [GNG12], 122829869 [GNG13])
  gna11b group -> plcb3 group (plcb3, plcb1l, plcb2, 122825001 [PLCB], 122842723 [PLCB])
  nppa -> 122830881 [NPR1]; npr3
  122830881 [NPR1] -> 3',5'-Cyclic GMP
  3',5'-Cyclic GMP -> prkg1b group (prkg1b, prkg3, prkg2, 122842979 [PRKG1])
  npr3 -> gnai1 group (gnai1, gnai3, gnai2b, gnao1b, gnb1b, gnb2, gnb3a, gnb3b, gnb5b, gng3, gng8, gng10, gng12b, gng12a, gng13b, gngt1, gngt2b, 122834681 [GNAI], 122835992 [GNAI], 122836097 [GNAO], 122831071 [GNB1], 122838672 [GNB4], 122835561 [GNB5], 122845851 [GNG2], 122842583 [GNG4], si:dkey-204f11.64, si:ch211-286b5.5, 122838690 [GNG5], 122841059 [GNG5], 122846240 [GNG7], 122822430 [GNG12], 122829869 [GNG13])
  gnai1 group -| adcy2a group (adcy2a, adcy2b, adcy3a, adcy5, adcy7, adcy8, adcy9a, 122838016 [ADCY1], 122841230 [ADCY1], 122825037 [ADCY3], 122837578 [ADCY6], 122839097 [ADCY6], si:dkey-206f10.1, si:ch211-132f19.7, 122821683 [ADCY9])
  adcy2a group -> 3',5'-Cyclic AMP
  3',5'-Cyclic AMP -> prkacaa group (prkacaa, prkacba, prkacbb, 122829699 [PKA])
  Urodilatin -> npr3; 122830881 [NPR1]
  ghrh -> ghrhrl
  ghrhrl -> gnas group (gnas, gnb1b, gnb2, gnb3a, gnb3b, gnb5b, gng3, gng8, gng10, gng12b, gng12a, gng13b, gngt1, gngt2b, 122833970 [GNAS], 122831071 [GNB1], 122838672 [GNB4], 122835561 [GNB5], 122845851 [GNG2], 122842583 [GNG4], si:dkey-204f11.64, si:ch211-286b5.5, 122838690 [GNG5], 122841059 [GNG5], 122846240 [GNG7], 122822430 [GNG12], 122829869 [GNG13])
  gnas group -> adcy2a group
  sst1.2/sst1.1 -> sstr2a group (sstr2a, sstr3a, sst3b, sstr5, 122821789 [SSTR2], 122823747 [SSTR2], 122822424 [SSTR5])
  sstr2a group -> gnai1 group
  gnrh2/gnrh3/122828076 [GNRH] -> gnrhr3 group (gnrhr3, gnrhr4, 122820525 [GNRHR], 122823086 [GNRHR])
  gnrhr3 group -> gna11b group; gnas group
  crhb group (crhb, ucn1, ucn3l, 122834381 [UCN2_3]) -> crhr1/crhr2/122822861 [CRHR1]
  crhr1/crhr2/122822861 [CRHR1] -> gna11b group; gnai1 group; gnas group
  nppb -> 122830881 [NPR1]; npr3
  nppcl2 group (nppcl2, nppcl, nppal, nppc) -> npr2/122820801 [NPR2]; npr3
  npr2/122820801 [NPR2] -> 3',5'-Cyclic GMP
  L-Noradrenaline/L-Adrenaline -> adra1aa group (adra1aa, adra1ab, adra1d, 122837394 [ADRA1B], 122845420 [ADRA1B]); adra2a group (adra2a, adra2b, adra2c, adra2db, 122842536 [ADRA2A], 122819974 [ADRA2C], 122824648 [ADRA2C]); adrb1 group (adrb1, adrb2a, adrb3a, 122844574 [ADRB2])
  adrb1 group -> gnas group; gnai1 group
  adra2a group -> gnai1 group
  adra1aa group -> gna11b group
  hcrt -> hcrtr2
  hcrtr2 -> gna11b group; gnas group
  prlh2 -> prlhr2a group (prlhr2a, prlh2r, si:dkey-202l22.3, 122847120 [PRLHR])
  prlhr2a group -> gna11b group; gnai1 group
  agt -> 122824568 [AGTR1]; agtr2
  agtr2 -> gnai1 group
  gnai1 group -> nos1
  122824568 [AGTR1] -> gna11b group
  Dopamine -> drd1b group (drd1b, drd6b, drd5a, 122830175 [DRD1], 122837534 [DRD1], 122842807 [DRD5]); drd2l group (drd2l, drd2a, parietopsin, drd3, drd4b, drd4-rs); the complex of drd1b/122830175 [DRD1]/122837534 [DRD1] + drd2l/drd2a/parietopsin
  drd2l group -> gnai1 group
  drd1b group -> gnas group
  drd1b/122830175 [DRD1]/122837534 [DRD1] -> gna11b group
  drd1b/122830175 [DRD1]/122837534 [DRD1] --- drd2l/drd2a/parietopsin
  pmch/pmchl -> mchr2b/122829796 [MCHR1]
  mchr2b/122829796 [MCHR1] -> gna11b group; gnai1 group
  122827672 [OXT] -> oxtra/122833577 [OXTR]
  oxtra/122833577 [OXTR] -> gna11b group
  avp -> avpr1aa/122826425 [AVPR1A]; avpr2l group (avpr2l, 122833727 [AVPR2], 122834708 [AVPR2], 122835353 [AVPR2], 122837664 [AVPR2])
  avpr2l group -> gna11b group
  avpr1aa/122826425 [AVPR1A] -> gnas group
  igf1/igf3/igf2b -> igf1ra/122822814 [IGF1R]
  igf1ra/122822814 [IGF1R] -> irs2b group (irs2b, 122820335 [IRS1], 122820623 [IRS1], si:ch211-284e13.4, 122827297 [IRS2])
  irs2b group -> pik3cb group (pik3cb, pik3cd, pik3ca, pik3r1, pik3r2, 122820037 [PIK3CA_B_D], 122820582 [PIK3CA_B_D], 122841182 [PIK3CA_B_D], 122828562 [PIK3R1_2_3], 122838121 [PIK3R1_2_3], 122839127 [PIK3R1_2_3], 122841440 [PIK3R1_2_3])
  insb/ins -> insrb/insra
  insrb/insra -> irs2b group
  gcgb/122827407 [GCG] -> gcgrb/122821908 [GCGR]
  gcgrb/122821908 [GCGR] -> gnas group; gna11b group
  pdyn -> oprd1b group (oprd1b, oprd1a, oprk1, oprm1, oprl1, 122824075 [OPRK1], 122832354 [OPRM1], 122832357 [OPRM1])
  oprd1b group -> gna11b group; gnai1 group
  cga -> tshr/122847106 [TSHR]
  tshr/122847106 [TSHR] -> gnas group; gna11b group
  gh1/smtla -> ghra/122826949 [GHR]
  ghra/122826949 [GHR] -> jak2b/jak2a
  jak2b/jak2a -> stat5a/122823242 [STAT5B]
  beta-Endorphin -> oprd1b group
  epoa -> epor
  epor -> jak2b/jak2a
  calcr group (calcr, ramp1, ramp2, 122822694 [RAMP1], 122826848 [RAMP1], 122824046 [RAMP3]) -> gnas group
  ghsra -> gnas group; gna11b group
  cga -> fshr
  fshr -> gnas group
  3',5'-Cyclic AMP -> rapgef3/rapgef4a/122841093 [RAPGEF4]
  cga/122842651 [LHB] -> lhcgr/122842163 [LHCGR]
  lhcgr/122842163 [LHCGR] -> gnas group; gna11b group
  alpha-Melanotropin/beta-Melanotropin/gamma-Melanotropin -> mc1r group (mc1r, mc2r, mc4r, mc5ra)
  mc1r group -> gnas group; gnai1 group; gna11b group
  Corticotropin -> mc1r group
  122833813 [GUCA2] -> gucy2ca/gucy2cb
  gucy2ca/gucy2cb -> 3',5'-Cyclic GMP
  122843945 [CCK] -> cckar/cckbra/cckbrb
  cckar/cckbra/cckbrb -> gna11b group; gna12a group (gna12a, gna13b, gnb1b, gnb2, gnb3a, gnb3b, gnb5b, gng3, gng8, gng10, gng12b, gng12a, gng13b, gngt1, gngt2b, 122822843 [GNA13], 122831071 [GNB1], 122838672 [GNB4], 122835561 [GNB5], 122845851 [GNG2], 122842583 [GNG4], si:dkey-204f11.64, si:ch211-286b5.5, 122838690 [GNG5], 122841059 [GNG5], 122846240 [GNG7], 122822430 [GNG12], 122829869 [GNG13])
  gna12a group -> rhoab group (rhoab, 122822611 [RHOA], 122828136 [RHOA], 122828194 [RHOA], 122829940 [RHOA], 122833810 [RHOA], 122834583 [RHOA])
  prl/prl2 -> prlra
  prlra -> jak2b/jak2a
  jak2b/jak2a -> stat3/stat5a/122823242 [STAT5B]
  Triiodothyronine -> thrb/122821350 [THRA]/122823436 [THRA]
  122842616 [VIP] -> vipr1b group (vipr1b, ghrhrb, vipr2, 122841075 [VIPR1], 122841495 [VIPR1])
  vipr1b group -> gnas group; gnai1 group; gna11b group
  calca/122835678 [CALC] -> calcr
  calcr -> gnas group; gnai1 group; gna11b group
  Triiodothyronine -> itgav/122821917 [ITGB3]/122823267 [ITGB3]
  itgav/122821917 [ITGB3]/122823267 [ITGB3] -> plcb3 group; src/122833419 [SRC]
  Thyroxine -> itgav/122821917 [ITGB3]/122823267 [ITGB3]
  Calcitonin gene-related peptide 1/Calcitonin gene-related peptide 2 -> calcr
  Estradiol-17beta -> esr1/esr2a/122846006 [ESR2]; gper1/122822770 [GPER1]
  gper1/122822770 [GPER1] -> gnas group
  esr1/esr2a/122846006 [ESR2] -> src/122833419 [SRC]
  src/122833419 [SRC] -> pik3cb group
  smad1/smad5/smad9 -> smad4a/122828777 [SMAD4]/122830878 [SMAD4]
  pthlha/pth4/pthlhb -> pth3r/pth1r
  pth3r/pth1r -> gna11b group; gnas group
  122826156 [LEP] -> lepr
  lepr -> jak2b/jak2a
  thpo -> mpl
  mpl -> jak2b/jak2a
  adipor2/adipor1a -> appl1
  appl1 -> stk11

Genes:
  122820037: LOW QUALITY PROTEIN: phosphatidylinositol 4,5-bisphosphate 3-kinase catalytic subunit alpha isoform-like [K00922; EC 2.7.1.153]
  122820582: phosphatidylinositol 4,5-bisphosphate 3-kinase catalytic subunit alpha isoform-like isoform X1 [K00922; EC 2.7.1.153]
  pik3cb (122832421): phosphatidylinositol 4,5-bisphosphate 3-kinase catalytic subunit beta isoform [K00922; EC 2.7.1.153]
  pik3cd (122834357): phosphatidylinositol 4,5-bisphosphate 3-kinase catalytic subunit delta isoform isoform X1 [K00922; EC 2.7.1.153]
  pik3ca (122838977): phosphatidylinositol 4,5-bisphosphate 3-kinase catalytic subunit alpha isoform [K00922; EC 2.7.1.153]
  122841182: phosphatidylinositol 4,5-bisphosphate 3-kinase catalytic subunit alpha isoform [K00922; EC 2.7.1.153]
  dio1 (122838228): type I iodothyronine deiodinase [K01562; EC 1.21.99.4]
  pik3r1 (122819260): phosphatidylinositol 3-kinase regulatory subunit alpha isoform X1 [K02649]
  122828562: phosphatidylinositol 3-kinase regulatory subunit alpha-like isoform X1 [K02649]
  122838121: phosphatidylinositol 3-kinase regulatory subunit gamma-like isoform X1 [K02649]
  122839127: phosphatidylinositol 3-kinase regulatory subunit gamma-like isoform X1 [K02649]
  122841440: phosphatidylinositol 3-kinase regulatory subunit gamma-like [K02649]
  pik3r2 (122841509): phosphatidylinositol 3-kinase regulatory subunit beta isoform X1 [K02649]
  adra1aa (122827874): adrenoceptor alpha 1Aa [K04135]
  adra1ab (122847095): alpha-1A adrenergic receptor [K04135]
  122837394: alpha-1A adrenergic receptor-like [K04136]
  122845420: alpha-1A adrenergic receptor-like isoform X1 [K04136]
  adra1d (122829385): alpha-1D adrenergic receptor [K04137]
  adra2a (122829760): alpha-2A adrenergic receptor [K04138]
  122842536: alpha-2A adrenergic receptor-like isoform X1 [K04138]
  adra2b (122826809): alpha-2B adrenergic receptor [K04139]
  122819974: alpha-2 adrenergic receptor-like [K04140]
  122824648: alpha-2Db adrenergic receptor-like [K04140]
  adra2c (122830109): alpha-2C adrenergic receptor [K04140]
  adra2db (122837137): alpha-2Db adrenergic receptor [K04140]
  adrb1 (122823102): beta-1 adrenergic receptor [K04141]
  adrb2a (122837554): adrenoceptor beta 2, surface a [K04142]
  122844574: beta-2 adrenergic receptor-like [K04142]
  adrb3a (122828415): adrenoceptor beta 3a [K04143]
  122830175: D(1) dopamine receptor-like [K04144]
  122837534: D(1) dopamine receptor-like isoform X1 [K04144]
  drd1b (122845146): dopamine receptor D1b [K04144]
  drd2l (122830732): dopamine receptor D2 like isoform X1 [K04145]
  drd2a (122833202): dopamine receptor D2a isoform X1 [K04145]
  parietopsin (122835445): parietopsin [K04145]
  drd3 (122824330): D(3) dopamine receptor isoform X1 [K04146]
  drd4b (122824605): dopamine receptor D4b [K04147]
  drd4-rs (122826481): dopamine receptor D4 related sequence isoform X1 [K04147]
  122824568: type-1 angiotensin II receptor-like [K04166]
  agtr2 (122837295): type-2 angiotensin II receptor [K04167]
  cckar (122820110): cholecystokinin receptor type A [K04194]
  cckbra (122827235): cholecystokinin receptor-like [K04194]
  cckbrb (122839417): cholecystokinin receptor isoform X1 [K04194]
  mc1r (122843107): melanocyte-stimulating hormone receptor [K04199]
  mc2r (122831058): adrenocorticotropic hormone receptor [K04200]
  mc4r (122824500): melanocortin receptor 4 [K04202]
  mc5ra (122831263): melanocortin 5a receptor [K04203]
  oprd1b (122830808): opioid receptor, delta 1b [K04213]
  oprd1a (122843626): opioid receptor, delta 1a [K04213]
  122824075: delta-type opioid receptor-like [K04214]
  oprk1 (122840797): kappa-type opioid receptor isoform X1 [K04214]
  122832354: odorant receptor 131-2-like [K04215]
  122832357: odorant receptor 131-2-like [K04215]
  oprm1 (122842100): mu-type opioid receptor [K04215]
  oprl1 (122835793): nociceptin receptor [K04216]
  122821789: somatostatin receptor type 2-like [K04218]
  sstr2a (122823746): somatostatin receptor type 2 [K04218]
  122823747: somatostatin receptor type 2 [K04218]
  sstr3a (122822023): somatostatin receptor type 5 [K04219]
  sst3b (122830331): somatostatin receptor type 5 [K04219]
  122822424: somatostatin receptor type 5-like isoform X1 [K04221]
  sstr5 (122829620): somatostatin-like receptor F_48D10.1 [K04221]
  122826425: arg8-vasotocin receptor-like [K04226]
  avpr1aa (122835159): arginine vasopressin receptor 1Aa [K04226]
  avpr2l (122826711): arginine vasopressin receptor 2, like [K04228]
  122833727: vasopressin V2 receptor-like [K04228]
  122834708: oxytocin receptor-like [K04228]
  122835353: vasopressin V2 receptor-like [K04228]
  122837664: vasopressin V2 receptor-like [K04228]
  122833577: isotocin receptor-like [K04229]
  oxtra (122833796): oxytocin receptor [K04229]
  hcrtr2 (122842342): orexin receptor type 2 [K04239]
  gper1 (122821507): G-protein coupled estrogen receptor 1 [K04246]
  122822770: G-protein coupled estrogen receptor 1-like [K04246]
  fshr (122823808): follicle-stimulating hormone receptor isoform X1 [K04247]
  122842163: lutropin-choriogonadotropic hormone receptor-like [K04248]
  lhcgr (122842896): LOW QUALITY PROTEIN: lutropin-choriogonadotropic hormone receptor [K04248]
  tshr (122825322): thyrotropin receptor isoform X1 [K04249]
  122847106: thyrotropin receptor-like [K04249]
  122820525: putative gonadotropin-releasing hormone II receptor [K04280]
  122823086: gonadotropin-releasing hormone II receptor-like isoform X1 [K04280]
  gnrhr3 (122830904): gonadotropin releasing hormone receptor 3 isoform X1 [K04280]
  gnrhr4 (122835331): LOW QUALITY PROTEIN: gonadotropin releasing hormone receptor 4 [K04280]
  trhra (122831763): thyrotropin-releasing hormone receptor [K04282]
  trhr2 (122836123): thyrotropin releasing hormone receptor 2 [K04282]
  122838616: thyrotropin-releasing hormone receptor-like [K04282]
  trhrb (122843629): thyrotropin-releasing hormone receptor b [K04282]
  ghsra (122846608): growth hormone secretagogue receptor a [K04284]
  prlhr2a (122828042): prolactin releasing hormone receptor 2a [K04314]
  si:dkey-202l22.3 (122833230): 7 transmembrane receptor domain-containing protein [K04314]
  prlh2r (122846433): prolactin releasing hormone 2 receptor isoform X1 [K04314]
  122847120: prolactin-releasing peptide receptor-like [K04314]
  122829796: melanin-concentrating hormone receptor 1-like [K04320]
  prkacaa (122821901): protein kinase, cAMP-dependent, catalytic, alpha, genome duplicate a isoform X1 [K04345; EC 2.7.11.11]
  122829699: cAMP-dependent protein kinase catalytic subunit alpha [K04345; EC 2.7.11.11]
  prkacba (122838694): protein kinase, cAMP-dependent, catalytic, beta a isoform X1 [K04345; EC 2.7.11.11]
  prkacbb (122841257): protein kinase, cAMP-dependent, catalytic, beta b isoform X1 [K04345; EC 2.7.11.11]
  gna12a (122829843): guanine nucleotide-binding protein subunit alpha-12a [K04346]
  122822430: guanine nucleotide-binding protein G(I)/G(S)/G(O) subunit gamma-7-like [K04347]
  gng12b (122838145): guanine nucleotide-binding protein G(I)/G(S)/G(O) subunit gamma-12 [K04347]
  gng12a (122840542): guanine nucleotide-binding protein G(I)/G(S)/G(O) subunit gamma-12a [K04347]
  rapgef4a (122839682): rap guanine nucleotide exchange factor 4 isoform X1 [K04351]
  122841093: rap guanine nucleotide exchange factor 4-like isoform X1 [K04351]
  jak2b (122828843): tyrosine-protein kinase JAK2 [K04447; EC 2.7.10.2]
  jak2a (122846948): tyrosine-protein kinase JAK2a [K04447; EC 2.7.10.2]
  smad4a (122819501): mothers against decapentaplegic homolog 4a isoform X1 [K04501]
  122828777: LOW QUALITY PROTEIN: mothers against decapentaplegic homolog 4-like [K04501]
  122830878: mothers against decapentaplegic homolog 4-like [K04501]
  122822611: rho-related GTP-binding protein RhoA-C [K04513]
  122828136: rho-related GTP-binding protein RhoA-D isoform X1 [K04513]
  122828194: rho-related GTP-binding protein RhoA-D-like [K04513]
  122829940: rho-related GTP-binding protein RhoA-C-like [K04513]
  rhoab (122832847): rho-related GTP-binding protein RhoA-B [K04513]
  122833810: rho-related GTP-binding protein RhoA-D-like [K04513]
  122834583: transforming protein RhoA [K04513]
  insb (122837576): insulin [K04526]
  ins (122845354): insulin [K04526]
  insrb (122838631): insulin receptor b [K04527; EC 2.7.10.1]
  insra (122841621): insulin receptor a [K04527; EC 2.7.10.1]
  122836097: guanine nucleotide-binding protein G(o) subunit alpha isoform X1 [K04534]
  gnao1b (122843391): guanine nucleotide binding protein (G protein), alpha activating activity polypeptide O, b [K04534]
  122831071: guanine nucleotide-binding protein G(I)/G(S)/G(T) subunit beta-1 [K04536]
  gnb1b (122833601): guanine nucleotide binding protein (G protein), beta polypeptide 1b [K04536]
  gnb2 (122845188): guanine nucleotide-binding protein G(I)/G(S)/G(T) subunit beta-2 [K04537]
  122838672: guanine nucleotide-binding protein subunit beta-4 [K04538]
  gnb5b (122819842): guanine nucleotide-binding protein subunit beta-5b [K04539]
  122835561: guanine nucleotide-binding protein subunit beta-5-like [K04539]
  gng3 (122844357): guanine nucleotide-binding protein G(I)/G(S)/G(O) subunit gamma-3 [K04540]
  122842583: guanine nucleotide-binding protein G(I)/G(S)/G(O) subunit gamma-4 [K04541]
  si:dkey-204f11.64 (122821297): guanine nucleotide-binding protein G(I)/G(S)/G(O) subunit gamma-5 [K04542]
  si:ch211-286b5.5 (122829661): guanine nucleotide-binding protein G(I)/G(S)/G(O) subunit gamma-5 [K04542]
  122838690: guanine nucleotide-binding protein G(I)/G(S)/G(O) subunit gamma-5-like [K04542]
  122841059: guanine nucleotide-binding protein G(I)/G(S)/G(O) subunit gamma-5-like [K04542]
  122846240: guanine nucleotide-binding protein G(I)/G(S)/G(O) subunit gamma-7-like [K04543]
  gng8 (122844445): guanine nucleotide-binding protein G(I)/G(S)/G(O) subunit gamma-8 [K04544]
  gng10 (122846843): guanine nucleotide-binding protein G(I)/G(S)/G(O) subunit gamma-10 [K04545]
  gng13b (122821409): guanine nucleotide-binding protein G(I)/G(S)/G(O) subunit gamma-13b [K04547]
  122829869: guanine nucleotide-binding protein G(I)/G(S)/G(O) subunit gamma-13-like [K04547]
  gngt1 (122843516): guanine nucleotide-binding protein G(T) subunit gamma-T1 [K04548]
  gngt2b (122823111): guanine nucleotide-binding protein G(I)/G(S)/G(O) subunit gamma-T2b [K04549]
  calcr (122843518): calcitonin gene-related peptide type 1 receptor isoform X1 [K04576]
  crhr1 (122821832): corticotropin-releasing factor receptor 1 [K04578]
  122822861: corticotropin-releasing factor receptor 1 isoform X1 [K04578]
  crhr2 (122841306): corticotropin-releasing factor receptor 2 [K04579]
  122821908: glucagon receptor-like [K04583]
  gcgrb (122829685): glucagon receptor [K04583]
  ghrhrl (122838883): growth hormone releasing hormone receptor, like isoform X1 [K04584]
  pth3r (122823553): parathyroid hormone 3 receptor isoform X1 [K04585]
  pth1r (122841476): parathyroid hormone\/parathyroid hormone-related peptide receptor [K04585]
  vipr1b (122824595): vasoactive intestinal polypeptide receptor 1b isoform X1 [K04589]
  ghrhrb (122838328): vasoactive intestinal polypeptide receptor 1 [K04589]
  122841075: pituitary adenylate cyclase-activating polypeptide type I receptor-like isoform X1 [K04589]
  122841495: vasoactive intestinal polypeptide receptor-like isoform X1 [K04589]
  vipr2 (122841645): vasoactive intestinal polypeptide receptor 2 [K04590]
  gnai1 (122826038): guanine nucleotide-binding protein G(i) subunit alpha-1 isoform X1 [K04630]
  gnai3 (122830827): guanine nucleotide-binding protein G(i) subunit alpha isoform X1 [K04630]
  gnai2b (122833599): guanine nucleotide-binding protein G(i) subunit alpha-2b [K04630]
  122834681: guanine nucleotide-binding protein G(i) subunit alpha-2-like [K04630]
  122835992: guanine nucleotide-binding protein G(i) subunit alpha-1-like [K04630]
  122833970: guanine nucleotide-binding protein G(s) subunit alpha-like isoform X1 [K04632]
  gnas (122840015): guanine nucleotide-binding protein G(s) subunit alpha [K04632]
  122828197: guanine nucleotide-binding protein G(q) subunit alpha isoform X1 [K04634]
  122846825: guanine nucleotide-binding protein G(q) subunit alpha-like [K04634]
  122838816: guanine nucleotide-binding protein subunit alpha-11 [K04635]
  gna11b (122846253): guanine nucleotide-binding protein subunit alpha-11b isoform X1 [K04635]
  gna14a (122827943): guanine nucleotide-binding protein subunit alpha-14 [K04636]
  122838817: guanine nucleotide-binding protein subunit alpha-11-like [K04637]
  gna13b (122821330): guanine nucleotide-binding protein subunit alpha-13b [K04639]
  122822843: guanine nucleotide-binding protein subunit alpha-13-like [K04639]
  amh (122839041): anti-mullerian hormone [K04665]
  122842803: bone morphogenetic protein receptor type-1A-like [K04673; EC 2.7.11.30]
  122840028: LOW QUALITY PROTEIN: activin receptor type-1-like [K04675; EC 2.7.11.30]
  122840032: activin receptor type-1-like isoform X1 [K04675; EC 2.7.11.30]
  acvr1l (122845575): activin receptor type-1 isoform X1 [K04675; EC 2.7.11.30]
  smad1 (122829810): mothers against decapentaplegic homolog 1 [K04676]
  stat3 (122821446): signal transducer and activator of transcription 3 isoform X1 [K04692]
  mchr2b (122836554): melanin-concentrating hormone receptor 2 [K05054]
  lepr (122838831): leptin receptor isoform X1 [K05062]
  epor (122821416): erythropoietin receptor isoform X1 [K05079]
  122826949: prolactin receptor-like isoform X1 [K05080]
  ghra (122827695): growth hormone receptor a [K05080]
  prlra (122819622): prolactin receptor a [K05081]
  mpl (122838904): thrombopoietin receptor isoform X1 [K05082]
  122822814: insulin-like growth factor 1 receptor [K05087; EC 2.7.10.1]
  igf1ra (122835010): insulin-like growth factor 1a receptor [K05087; EC 2.7.10.1]
  122843945: cholecystokinin-like [K05226]
  122825296: pro-opiomelanocortin-like [K05228]
  pmch (122826244): pro-melanin-concentrating hormone [K05229]
  pmchl (122847046): pro-melanin-concentrating hormone [K05229]
  sst1.2 (122832763): somatostatin [K05237]
  sst1.1 (122832765): somatostatin [K05237]
  avp (122827678): arginine vasopressin [K05242]
  122827672: oxytocin-neurophysin 1 [K05243]
  hcrt (122821808): hypocretin (orexin) neuropeptide [K05246]
  122828076: gonadotropin-releasing hormone [K05252]
  gnrh2 (122834409): gonadotropin-releasing hormone [K05252]
  gnrh3 (122842689): gonadotropin-releasing hormone [K05252]
  trh (122828964): thyrotropin-releasing hormone [K05253]
  crhb (122824617): corticotropin-releasing hormone [K05256]
  ucn3l (122826334): urocortin 2/3 [K05257]
  122834381: urocortin 2/3 [K05257]
  122827407: glucagon [K05259]
  gcgb (122839927): glucagon [K05259]
  ghrh (122833922): growth hormone-releasing hormone [K05260]
  122842616: vasoactive intestinal peptide [K05264]
  122821384: growth hormone secretagogue receptor type 1-like [K05266]
  mlnr (122832677): motilin receptor [K05266]
  prlh2 (122823909): prolactin-releasing peptide [K05269]
  122826156: leptin [K05424]
  epoa (122820046): erythropoietin [K05437]
  gh1 (122821807): growth hormone [K05438]
  smtla (122832389): growth hormone [K05438]
  prl (122821353): prolactin [K05439]
  prl2 (122826092): prolactin [K05439]
  igf1 (122826246): insulin-like growth factor 1 [K05459]
  igf3 (122847244): insulin-like growth factor 1 [K05459]
  122821350: thyroid hormone receptor alpha isoform X1 [K05547]
  122823436: thyroid hormone receptor alpha [K05547]
  122833419: proto-oncogene tyrosine-protein kinase Src-like isoform X1 [K05704; EC 2.7.10.2]
  src (122834903): proto-oncogene tyrosine-protein kinase Src isoform X1 [K05704; EC 2.7.10.2]
  drd6b (122823023): D(5)-like dopamine receptor [K05840]
  drd5a (122834392): D(1B) dopamine receptor [K05840]
  122842807: D(1)-like dopamine receptor [K05840]
  plcb3 (122820302): 1-phosphatidylinositol 4,5-bisphosphate phosphodiesterase beta-3 [K05858; EC 3.1.4.11]
  122825001: 1-phosphatidylinositol 4,5-bisphosphate phosphodiesterase beta-4-like isoform X1 [K05858; EC 3.1.4.11]
  plcb1l (122825010): 1-phosphatidylinositol 4,5-bisphosphate phosphodiesterase beta-1 [K05858; EC 3.1.4.11]
  122842723: 1-phosphatidylinositol 4,5-bisphosphate phosphodiesterase beta-1-like [K05858; EC 3.1.4.11]
  plcb2 (122846559): 1-phosphatidylinositol 4,5-bisphosphate phosphodiesterase beta-2 [K05858; EC 3.1.4.11]
  itgav (122839798): integrin alpha-V [K06487]
  122821917: integrin beta-3-like [K06493]
  122823267: integrin beta-3-like isoform X1 [K06493]
  thpo (122832397): thrombopoietin [K06854]
  122827297: insulin receptor substrate 2-like isoform X1 [K07187]
  irs2b (122839412): insulin receptor substrate 2 [K07187]
  adipor2 (122826360): adiponectin receptor [K07297]
  adipor1a (122834090): adiponectin receptor [K07297]
  stk11 (122840985): serine/threonine-protein kinase STK11 [K07298; EC 2.7.11.1]
  prkg1b (122822879): cGMP-dependent protein kinase 1 isoform X1 [K07376; EC 2.7.11.12]
  122842979: cGMP-dependent protein kinase 1 isoform X1 [K07376; EC 2.7.11.12]
  gnb3a (122830984): guanine nucleotide-binding protein G(I)/G(S)/G(T) subunit beta-3a [K07825]
  gnb3b (122843307): guanine nucleotide-binding protein G(I)/G(S)/G(T) subunit beta-3b [K07825]
  122845851: guanine nucleotide-binding protein G(I)/G(S)/G(O) subunit gamma-2 [K07826]
  rapgef3 (122829278): Rap guanine nucleotide exchange factor 3 [K08014]
  122838016: adenylate cyclase type 1-like [K08041; EC 4.6.1.1]
  122841230: adenylate cyclase type 1-like isoform X1 [K08041; EC 4.6.1.1]
  adcy2a (122831188): adenylate cyclase type 2 isoform X1 [K08042; EC 4.6.1.1]
  adcy2b (122844085): adenylate cyclase type 2b isoform X1 [K08042; EC 4.6.1.1]
  122825037: adenylate cyclase 3 [K08043; EC 4.6.1.1]
  adcy3a (122831106): adenylate cyclase type 3 isoform X1 [K08043; EC 4.6.1.1]
  adcy5 (122840426): adenylate cyclase type 5 isoform X1 [K08045; EC 4.6.1.1]
  122837578: adenylate cyclase type 6-like isoform X1 [K08046; EC 4.6.1.1]
  122839097: adenylate cyclase type 6-like [K08046; EC 4.6.1.1]
  adcy7 (122825208): adenylate cyclase type 7 isoform X1 [K08047; EC 4.6.1.1]
  si:dkey-206f10.1 (122825293): adenylate cyclase type 8 isoform X1 [K08048; EC 4.6.1.1]
  si:ch211-132f19.7 (122826983): adenylate cyclase type 8 [K08048; EC 4.6.1.1]
  adcy8 (122841663): adenylate cyclase type 8 isoform X1 [K08048; EC 4.6.1.1]
  122821683: adenylate cyclase type 9-like isoform X1 [K08049; EC 4.6.1.1]
  adcy9a (122829319): adenylate cyclase type 9 [K08049; EC 4.6.1.1]
  slc16a10 (122824827): MFS transporter, MCT family, solute carrier family 16 (monocarboxylic acid transporters), member 10 [K08187]
  slc16a2 (122836937): MFS transporter, MCT family, solute carrier family 16 (monocarboxylic acid transporters), member 2 [K08231]
  thrb (122843134): thyroid hormone receptor beta isoform X1 [K08362]
  122822694: receptor activity-modifying protein 1-like [K08447]
  122826848: receptor activity-modifying protein 1-like isoform X1 [K08447]
  ramp1 (122839525): receptor activity-modifying protein 1 [K08447]
  ramp2 (122821238): receptor activity-modifying protein 2 [K08448]
  122824046: receptor activity-modifying protein 3-like [K08449]
  122842651: lutropin subunit beta [K08521]
  cga (122845896): glycoprotein hormones alpha chain [K08522]
  esr1 (122825500): estrogen receptor [K08550]
  esr2a (122825023): estrogen receptor 2a [K08551]
  122846006: estrogen receptor beta-like isoform X1 [K08551]
  appl1 (122833792): DCC-interacting protein 13-alpha [K08733]
  agt (122842142): angiotensinogen [K09821]
  stat5a (122821445): signal transducer and activator of transcription 5A [K11224]
  122823242: signal transducer and activator of transcription 5B-like isoform X1 [K11224]
  gucy2ca (122822183): heat-stable enterotoxin receptor isoform X1 [K12320; EC 4.6.1.2]
  gucy2cb (122822810): heat-stable enterotoxin receptor [K12320; EC 4.6.1.2]
  122830881: atrial natriuretic peptide receptor 1-like isoform X1 [K12323; EC 4.6.1.2]
  122820801: atrial natriuretic peptide receptor 1-like isoform X1 [K12324; EC 4.6.1.2]
  npr2 (122846990): atrial natriuretic peptide receptor 2 [K12324; EC 4.6.1.2]
  npr3 (122828260): atrial natriuretic peptide clearance receptor [K12325]
  calca (122821758): calcitonin [K12332]
  122835678: calcitonin [K12332]
  nppa (122831618): natriuretic peptide A [K12334]
  nppb (122831478): natriuretic peptide B [K12335]
  nppcl2 (122820127): natriuretic peptide C [K12336]
  nppcl (122831019): natriuretic peptide C [K12336]
  nppal (122831543): natriuretic peptide C [K12336]
  nppc (122838886): natriuretic peptide C [K12336]
  nos1 (122827934): nitric oxide synthase, brain [K13240; EC 1.14.13.39]
  bmpr1bb (122819506): bone morphogenetic protein receptor, type IBb [K13578; EC 2.7.11.30]
  bmpr1ba (122828126): bone morphogenetic protein receptor type-1B isoform X1 [K13578; EC 2.7.11.30]
  igf2b (122835000): insulin-like growth factor 2 [K13769]
  si:ch211-254p10.2 (122831102): solute carrier family 40 (iron-regulated transporter), member 1 [K14685]
  slc40a1 (122839563): solute carrier family 40 (iron-regulated transporter), member 1 [K14685]
  hephl1b (122844381): ferroxidase HEPHL1 [K14735; EC 1.16.3.1]
  pdyn (122845287): proenkephalin B (prodynorphin) [K15840]
  122820335: insulin receptor substrate 1 [K16172]
  122820623: insulin receptor substrate 1 [K16172]
  si:ch211-284e13.4 (122845027): insulin receptor substrate 1 [K16172]
  smad5 (122837217): mothers against decapentaplegic homolog 5 [K16790]
  smad9 (122844504): mothers against decapentaplegic homolog 9 [K16791]
  dio2 (122846658): type II iodothyronine deiodinase [K17904; EC 1.21.99.4]
  prkg3 (122825526): cGMP-dependent protein kinase 1 [K19477; EC 2.7.11.12]
  prkg2 (122828661): cGMP-dependent protein kinase 2 [K19477; EC 2.7.11.12]
  pthlha (122826598): parathyroid hormone-related hormone [K22608]
  pth4 (122833942): parathyroid hormone-related hormone [K22608]
  pthlhb (122835791): parathyroid hormone-related hormone [K22608]
  ucn1 (122825205): urocortin [K23142]
  122833813: guanylate cyclase activator 2 [K25556]
